AMP biosynthesis via de novo pathway in Sterrhoptilus dennistouni

Class: Purine metabolism. Proteins placed by automatic annotation (unreviewed entries).

Sub-pathway: AMP from IMP
Step 2 of 2: adenylosuccinate lyase (EC 4.3.2.2). Genes: Adsl (STEDEN_R14047, A0A7K9RA61)
  N(6)-(1,2-dicarboxyethyl)-AMP = fumarate + AMP [RHEA:16853]
  (2S)-2-[5-amino-1-(5-phospho-beta-D-ribosyl)imidazole-4-carboxamido]succinate = 5-amino-1-(5-phospho-beta-D-ribosyl)imidazole-4-carboxamide + fumarate [RHEA:23920]
